Butirosin and neomycin biosynthesis in Modestobacter marinus
Subsystem of Path2Models BMID000000142267, a genome-scale metabolic model of Modestobacter marinus. It holds 3 reactions and 3 genes.
The model assigns no subsystems; reactions are grouped by the KEGG pathway of their KEGG reaction, so a group may be only a fragment of its pathway. Arrows are two-way because the pipeline did not curate directions.

reaction | equation | compartment | EC | gene rule | PMID
ATP:D-glucose 6-phosphotransferase | H(+) + beta-D-glucose 6-phosphate(2-) + ADP <-> ATP + D-glucopyranose | intracellular | 2.7.1.1, 2.7.1.2 | MODMU_3516 | -
FMNH2:NADP+ oxidoreductase | 2 H(+) + flavin mononucleotide + NADPH <-> FMNH2 + NADP(+) | intracellular | 1.5.1.-, 1.5.1.29, 1.5.1.38, 1.5.1.39 | MODMU_2121 or MODMU_2147 | -
FMNH2:NAD+ oxidoreductase | 2 H(+) + NADH(2-) + flavin mononucleotide <-> FMNH2 + NAD(+) | intracellular | 1.5.1.-, 1.5.1.29, 1.5.1.39, 1.5.1.41, 1.5.1.42 | MODMU_2121 or MODMU_2147 | -

Genes: MODMU_3516, MODMU_2121, MODMU_2147